L-ascorbate biosynthesis in Pseudonocardia hydrocarbonoxydans

Class: Cofactor biosynthesis. Proteins placed by automatic annotation (unreviewed entries).

Other members. Genes: PHY01_45930 (A0A4Y3WW39)
